Tryptophan metabolism in Escherichia albertii EC06 170
Subsystem of AGORA2 Escherichia albertii EC06 170, a genome-scale metabolic model of Escherichia albertii EC06 170, version 2.01. It holds 10 reactions and 8 genes.

1. Acetyl Coenzyme A C-Acetyltransferase (ACACT1r), EC 2.3.1.9
   2 Acetyl-CoA <=> Acetoacetyl-CoA + CoA  (cytosol)
   Genes: (Escherichia_albertii_EC06_170__.RAST.CDS.3901 or Escherichia_albertii_EC06_170__.RAST.CDS.2429) or (Escherichia_albertii_EC06_170__.RAST.CDS.3901 or Escherichia_albertii_EC06_170__.RAST.CDS.2429 or Escherichia_albertii_EC06_170__.RAST.CDS.2844)

2. anthranilate synthase (ANS), EC 4.1.3.27
   chorismate + L-glutamine => anthranilate + L-glutamate + H+ + Pyruvate  (cytosol)
   Genes: Escherichia_albertii_EC06_170__.RAST.CDS.1340 and Escherichia_albertii_EC06_170__.RAST.CDS.1341

3. anthranilate phosphoribosyltransferase (ANPRT), EC 2.4.2.18
   anthranilate + 5-Phospho-alpha-D-ribose 1-diphosphate => Diphosphate + N-(5-Phospho-D-ribosyl)anthranilate  (cytosol)
   Genes: Escherichia_albertii_EC06_170__.RAST.CDS.1340

4. phosphoribosylanthranilate isomerase (PRAI), EC 5.3.1.24
   N-(5-Phospho-D-ribosyl)anthranilate <=> 1-(2-Carboxyphenylamino)-1-deoxy-D-ribulose 5-phosphate  (cytosol)
   Genes: Escherichia_albertii_EC06_170__.RAST.CDS.1339

5. indole-3-glycerol-phosphate synthase (IGPS), EC 4.1.1.48
   1-(2-Carboxyphenylamino)-1-deoxy-D-ribulose 5-phosphate + H+ => C-(3-Indolyl)-glycerol 3-phosphate + CO2 + H2O  (cytosol)
   Genes: Escherichia_albertii_EC06_170__.RAST.CDS.1339

6. tryptophan synthase (indoleglycerol phosphate) (TRPS1), EC 4.2.1.20
   C-(3-Indolyl)-glycerol 3-phosphate + L-serine => Glyceraldehyde 3-phosphate + H2O + L-tryptophan  (cytosol)
   Genes: Escherichia_albertii_EC06_170__.RAST.CDS.1337 and Escherichia_albertii_EC06_170__.RAST.CDS.1338

7. (1S,2R)-1-C-(indol-3-yl)glycerol 3-phosphate (TRPS3r), EC 4.2.1.20
   C-(3-Indolyl)-glycerol 3-phosphate <=> Glyceraldehyde 3-phosphate + Indole  (cytosol)
   Genes: Escherichia_albertii_EC06_170__.RAST.CDS.1337 and Escherichia_albertii_EC06_170__.RAST.CDS.1338

8. Tryptophanase (L-tryptophan) (TRPAS2), EC 4.1.99.1
   H2O + L-tryptophan <=> Indole + Ammonium + Pyruvate  (cytosol)

9. tryptophan synthase (indole) (TRPS2), EC 4.2.1.122, 4.2.1.20
   Indole + L-serine => H2O + L-tryptophan  (cytosol)
   Genes: Escherichia_albertii_EC06_170__.RAST.CDS.1337 and Escherichia_albertii_EC06_170__.RAST.CDS.1338

10. anthranilate synthase 2 (ANS2), EC 4.1.3.27
   chorismate + Ammonium => anthranilate + H2O + H+ + Pyruvate  (cytosol)
   Genes: Escherichia_albertii_EC06_170__.RAST.CDS.1340 and Escherichia_albertii_EC06_170__.RAST.CDS.1341

Genes: Escherichia_albertii_EC06_170__.RAST.CDS.3901, Escherichia_albertii_EC06_170__.RAST.CDS.2429, Escherichia_albertii_EC06_170__.RAST.CDS.2844, Escherichia_albertii_EC06_170__.RAST.CDS.1340, Escherichia_albertii_EC06_170__.RAST.CDS.1341, Escherichia_albertii_EC06_170__.RAST.CDS.1339, Escherichia_albertii_EC06_170__.RAST.CDS.1337, Escherichia_albertii_EC06_170__.RAST.CDS.1338